A KEGG organism pathway
Organism: Hahella chejuensis (Prokaryotes > Bacteria > other Gammaproteobacteria > Hahella)
The steps and any description are KEGG's general ones. This genome's genes are matched to them by orthology.

## Reaction sequence 1
1) Acetyl-[acyl-carrier protein] + Malonyl-[acyl-carrier protein] => Acetoacetyl-[acp]. Acetyl-[acyl-carrier protein] + Malonyl-[acyl-carrier protein] <=> Acetoacetyl-[acp] + CO2 + Acyl-carrier protein (R04355, EC 2.3.1.41). Catalysed by 3-oxoacyl-[acyl-carrier-protein] synthase I: HCH_06402, HCH_05705.
2) Acetoacetyl-[acp] <=> (3R)-3-Hydroxybutanoyl-[acyl-carrier protein]. (3R)-3-Hydroxybutanoyl-[acyl-carrier protein] + NADP+ <=> Acetoacetyl-[acp] + NADPH + H+ (R04533, EC 1.1.1.100). Catalysed by 3-oxoacyl-[acyl-carrier protein] reductase: fabG (HCH_02144), HCH_04617, HCH_00126, HCH_05141.
3) (3R)-3-Hydroxybutanoyl-[acyl-carrier protein] <=> But-2-enoyl-[acyl-carrier protein]. (3R)-3-Hydroxybutanoyl-[acyl-carrier protein] <=> But-2-enoyl-[acyl-carrier protein] + H2O (R04428, EC 4.2.1.59). Catalysed by 3-hydroxyacyl-[acyl-carrier protein] dehydratase / trans-2-decenoyl-[acyl-carrier protein] isomerase: fabA (HCH_06403); 3-hydroxyacyl-[acyl-carrier-protein] dehydratase: fabZ (HCH_05240).
4) But-2-enoyl-[acyl-carrier protein] <=> Butyryl-[acp]. Butyryl-[acp] + NAD+ <=> But-2-enoyl-[acyl-carrier protein] + NADH + H+ (R04429, EC 1.3.1.9). Catalysed by enoyl-[acyl-carrier protein] reductase I: HCH_02517. Alternatively: Butyryl-[acp] + NADP+ <=> But-2-enoyl-[acyl-carrier protein] + NADPH + H+ (R04430, EC 1.3.1.10). Catalysed by enoyl-[acyl-carrier protein] reductase I: HCH_02517.
5) Butyryl-[acp] + Malonyl-[acyl-carrier protein] => 3-Oxohexanoyl-[acp]. Butyryl-[acp] + Malonyl-[acyl-carrier protein] <=> 3-Oxohexanoyl-[acp] + CO2 + Acyl-carrier protein (R04952, EC 2.3.1.41). Catalysed by 3-oxoacyl-[acyl-carrier-protein] synthase I: HCH_06402, HCH_05705.
6) 3-Oxohexanoyl-[acp] <=> (3R)-3-Hydroxyhexanoyl-[acyl-carrier protein]. (3R)-3-Hydroxyhexanoyl-[acyl-carrier protein] + NADP+ <=> 3-Oxohexanoyl-[acp] + NADPH + H+ (R04953, EC 1.1.1.100). Catalysed by 3-oxoacyl-[acyl-carrier protein] reductase: fabG, HCH_04617, HCH_00126, HCH_05141.
7) (3R)-3-Hydroxyhexanoyl-[acyl-carrier protein] <=> trans-Hex-2-enoyl-[acp]. (3R)-3-Hydroxyhexanoyl-[acyl-carrier protein] <=> trans-Hex-2-enoyl-[acp] + H2O (R04954, EC 4.2.1.59). Catalysed by 3-hydroxyacyl-[acyl-carrier protein] dehydratase / trans-2-decenoyl-[acyl-carrier protein] isomerase: fabA; 3-hydroxyacyl-[acyl-carrier-protein] dehydratase: fabZ.
8) trans-Hex-2-enoyl-[acp] <=> Hexanoyl-[acp]. Hexanoyl-[acp] + NAD+ <=> trans-Hex-2-enoyl-[acp] + NADH + H+ (R04955, EC 1.3.1.9). Catalysed by enoyl-[acyl-carrier protein] reductase I: HCH_02517. Alternatively: Hexanoyl-[acp] + NADP+ <=> trans-Hex-2-enoyl-[acp] + NADPH + H+ (R04956, EC 1.3.1.10). Catalysed by enoyl-[acyl-carrier protein] reductase I: HCH_02517.
9) Hexanoyl-[acp] + Malonyl-[acyl-carrier protein] => 3-Oxooctanoyl-[acp]. Hexanoyl-[acp] + Malonyl-[acyl-carrier protein] <=> 3-Oxooctanoyl-[acp] + CO2 + Acyl-carrier protein (R04957, EC 2.3.1.41). Catalysed by 3-oxoacyl-[acyl-carrier-protein] synthase I: HCH_06402, HCH_05705.
10) 3-Oxooctanoyl-[acp] <=> (3R)-3-Hydroxyoctanoyl-[acyl-carrier protein]. (3R)-3-Hydroxyoctanoyl-[acyl-carrier protein] + NADP+ <=> 3-Oxooctanoyl-[acp] + NADPH + H+ (R04536, EC 1.1.1.100). Catalysed by 3-oxoacyl-[acyl-carrier protein] reductase: fabG, HCH_04617, HCH_00126, HCH_05141.
11) (3R)-3-Hydroxyoctanoyl-[acyl-carrier protein] <=> trans-Oct-2-enoyl-[acp]. (3R)-3-Hydroxyoctanoyl-[acyl-carrier protein] <=> trans-Oct-2-enoyl-[acp] + H2O (R04537, EC 4.2.1.59). Catalysed by 3-hydroxyacyl-[acyl-carrier protein] dehydratase / trans-2-decenoyl-[acyl-carrier protein] isomerase: fabA; 3-hydroxyacyl-[acyl-carrier-protein] dehydratase: fabZ.
12) trans-Oct-2-enoyl-[acp] <=> Octanoyl-[acp]. Octanoyl-[acp] + NAD+ <=> trans-Oct-2-enoyl-[acp] + NADH + H+ (R04958, EC 1.3.1.9). Catalysed by enoyl-[acyl-carrier protein] reductase I: HCH_02517. Alternatively: Octanoyl-[acp] + NADP+ <=> trans-Oct-2-enoyl-[acp] + NADPH + H+ (R04959, EC 1.3.1.10). Catalysed by enoyl-[acyl-carrier protein] reductase I: HCH_02517.
13) Octanoyl-[acp] + Malonyl-[acyl-carrier protein] => 3-Oxodecanoyl-[acp]. Octanoyl-[acp] + Malonyl-[acyl-carrier protein] <=> 3-Oxodecanoyl-[acp] + CO2 + Acyl-carrier protein (R04960, EC 2.3.1.41). Catalysed by 3-oxoacyl-[acyl-carrier-protein] synthase I: HCH_06402, HCH_05705.
14) 3-Oxodecanoyl-[acp] <=> (3R)-3-Hydroxydecanoyl-[acyl-carrier protein]. (3R)-3-Hydroxydecanoyl-[acyl-carrier protein] + NADP+ <=> 3-Oxodecanoyl-[acp] + NADPH (R04534, EC 1.1.1.100). Catalysed by 3-oxoacyl-[acyl-carrier protein] reductase: fabG, HCH_04617, HCH_00126, HCH_05141.
15) (3R)-3-Hydroxydecanoyl-[acyl-carrier protein] <=> trans-Dec-2-enoyl-[acp]. (3R)-3-Hydroxydecanoyl-[acyl-carrier protein] <=> trans-Dec-2-enoyl-[acp] + H2O (R04535, EC 4.2.1.59). Catalysed by 3-hydroxyacyl-[acyl-carrier protein] dehydratase / trans-2-decenoyl-[acyl-carrier protein] isomerase: fabA; 3-hydroxyacyl-[acyl-carrier-protein] dehydratase: fabZ.
16) trans-Dec-2-enoyl-[acp] <=> Decanoyl-[acp]. Decanoyl-[acp] + NAD+ <=> trans-Dec-2-enoyl-[acp] + NADH + H+ (R04961, EC 1.3.1.9). Catalysed by enoyl-[acyl-carrier protein] reductase I: HCH_02517. Alternatively: Decanoyl-[acp] + NADP+ <=> trans-Dec-2-enoyl-[acp] + NADPH + H+ (R04962, EC 1.3.1.10). Catalysed by enoyl-[acyl-carrier protein] reductase I: HCH_02517.
17) Decanoyl-[acp] + Malonyl-[acyl-carrier protein] => 3-Oxododecanoyl-[acp]. Decanoyl-[acp] + Malonyl-[acyl-carrier protein] <=> 3-Oxododecanoyl-[acp] + CO2 + Acyl-carrier protein (R04963, EC 2.3.1.41). Catalysed by 3-oxoacyl-[acyl-carrier-protein] synthase I: HCH_06402, HCH_05705.
18) 3-Oxododecanoyl-[acp] <=> (3R)-3-Hydroxydodecanoyl-[acyl-carrier protein]. (3R)-3-Hydroxydodecanoyl-[acyl-carrier protein] + NADP+ <=> 3-Oxododecanoyl-[acp] + NADPH + H+ (R04964, EC 1.1.1.100). Catalysed by 3-oxoacyl-[acyl-carrier protein] reductase: fabG, HCH_04617, HCH_00126, HCH_05141.
19) (3R)-3-Hydroxydodecanoyl-[acyl-carrier protein] <=> trans-Dodec-2-enoyl-[acp]. (3R)-3-Hydroxydodecanoyl-[acyl-carrier protein] <=> trans-Dodec-2-enoyl-[acp] + H2O (R04965, EC 4.2.1.59). Catalysed by 3-hydroxyacyl-[acyl-carrier protein] dehydratase / trans-2-decenoyl-[acyl-carrier protein] isomerase: fabA; 3-hydroxyacyl-[acyl-carrier-protein] dehydratase: fabZ.
20) trans-Dodec-2-enoyl-[acp] <=> Dodecanoyl-[acyl-carrier protein]. Dodecanoyl-[acyl-carrier protein] + NAD+ <=> trans-Dodec-2-enoyl-[acp] + NADH + H+ (R04724, EC 1.3.1.9). Catalysed by enoyl-[acyl-carrier protein] reductase I: HCH_02517. Alternatively: Dodecanoyl-[acyl-carrier protein] + NADP+ <=> trans-Dodec-2-enoyl-[acp] + NADPH + H+ (R04725, EC 1.3.1.10). Catalysed by enoyl-[acyl-carrier protein] reductase I: HCH_02517.
21) Dodecanoyl-[acyl-carrier protein] + Malonyl-[acyl-carrier protein] => 3-Oxotetradecanoyl-[acp]. Dodecanoyl-[acyl-carrier protein] + Malonyl-[acyl-carrier protein] <=> 3-Oxotetradecanoyl-[acp] + CO2 + Acyl-carrier protein (R04726, EC 2.3.1.41). Catalysed by 3-oxoacyl-[acyl-carrier-protein] synthase I: HCH_06402, HCH_05705.
22) 3-Oxotetradecanoyl-[acp] <=> (3R)-3-Hydroxytetradecanoyl-[acyl-carrier protein]. (3R)-3-Hydroxytetradecanoyl-[acyl-carrier protein] + NADP+ <=> 3-Oxotetradecanoyl-[acp] + NADPH + H+ (R04566, EC 1.1.1.100). Catalysed by 3-oxoacyl-[acyl-carrier protein] reductase: fabG, HCH_04617, HCH_00126, HCH_05141.
23) (3R)-3-Hydroxytetradecanoyl-[acyl-carrier protein] <=> trans-Tetradec-2-enoyl-[acp]. (3R)-3-Hydroxytetradecanoyl-[acyl-carrier protein] <=> trans-Tetradec-2-enoyl-[acp] + H2O (R04568, EC 4.2.1.59). Catalysed by 3-hydroxyacyl-[acyl-carrier protein] dehydratase / trans-2-decenoyl-[acyl-carrier protein] isomerase: fabA; 3-hydroxyacyl-[acyl-carrier-protein] dehydratase: fabZ.
24) trans-Tetradec-2-enoyl-[acp] <=> Tetradecanoyl-[acp]. Tetradecanoyl-[acp] + NAD+ <=> trans-Tetradec-2-enoyl-[acp] + NADH + H+ (R04966, EC 1.3.1.9). Catalysed by enoyl-[acyl-carrier protein] reductase I: HCH_02517. Alternatively: Tetradecanoyl-[acp] + NADP+ <=> trans-Tetradec-2-enoyl-[acp] + NADPH + H+ (R04967, EC 1.3.1.10). Catalysed by enoyl-[acyl-carrier protein] reductase I: HCH_02517.
25) Tetradecanoyl-[acp] + Malonyl-[acyl-carrier protein] => 3-Oxohexadecanoyl-[acp]. Tetradecanoyl-[acp] + Malonyl-[acyl-carrier protein] <=> 3-Oxohexadecanoyl-[acp] + CO2 + Acyl-carrier protein (R04968, EC 2.3.1.41). Catalysed by 3-oxoacyl-[acyl-carrier-protein] synthase I: HCH_06402, HCH_05705.
26) 3-Oxohexadecanoyl-[acp] <=> (3R)-3-Hydroxypalmitoyl-[acyl-carrier protein]. (3R)-3-Hydroxypalmitoyl-[acyl-carrier protein] + NADP+ <=> 3-Oxohexadecanoyl-[acp] + NADPH + H+ (R04543, EC 1.1.1.100). Catalysed by 3-oxoacyl-[acyl-carrier protein] reductase: fabG, HCH_04617, HCH_00126, HCH_05141.
27) (3R)-3-Hydroxypalmitoyl-[acyl-carrier protein] <=> trans-Hexadec-2-enoyl-[acp]. (3R)-3-Hydroxypalmitoyl-[acyl-carrier protein] <=> trans-Hexadec-2-enoyl-[acp] + H2O (R04544, EC 4.2.1.59). Catalysed by 3-hydroxyacyl-[acyl-carrier protein] dehydratase / trans-2-decenoyl-[acyl-carrier protein] isomerase: fabA; 3-hydroxyacyl-[acyl-carrier-protein] dehydratase: fabZ.
28) trans-Hexadec-2-enoyl-[acp] <=> Hexadecanoyl-[acp]. Hexadecanoyl-[acp] + NAD+ <=> trans-Hexadec-2-enoyl-[acp] + NADH + H+ (R04969, EC 1.3.1.9). Catalysed by enoyl-[acyl-carrier protein] reductase I: HCH_02517. Alternatively: Hexadecanoyl-[acp] + NADP+ <=> trans-Hexadec-2-enoyl-[acp] + NADPH + H+ (R04970, EC 1.3.1.10). Catalysed by enoyl-[acyl-carrier protein] reductase I: HCH_02517.

## Reaction sequence 2 (genes listed for only part of it)
1) Acetyl-CoA <=> Malonyl-CoA. ATP + Acetyl-CoA + HCO3- <=> ADP + Orthophosphate + Malonyl-CoA (R00742, EC 6.4.1.2). Catalysed by acetyl-CoA carboxylase, biotin carboxylase subunit: accC1 (HCH_06006); acetyl-CoA carboxylase carboxyl transferase subunit alpha: accA (HCH_01862); acetyl-CoA carboxylase carboxyl transferase subunit beta: accD (HCH_02438); acetyl-CoA carboxylase biotin carboxyl carrier protein: accB (HCH_06005).
2) Malonyl-CoA => Malonyl-[acyl-carrier protein]. Malonyl-CoA + Acyl-carrier protein <=> CoA + Malonyl-[acyl-carrier protein] (R01626, EC 2.3.1.39). Catalysed by [acyl-carrier-protein] S-malonyltransferase: fabD (HCH_02143), HCH_03488, HCH_03449, HCH_06124.
3) From the substrate of step 1: Acetyl-CoA => Acetyl-[acyl-carrier protein]. Reaction R01624. No gene is listed for this step.
4) Acetyl-[acyl-carrier protein] + Malonyl-[acyl-carrier protein] => Acetoacetyl-[acp]. Reaction R04355 (HCH_06402, HCH_05705), as in step 1 of reaction sequence 1.
- Alternative to steps 3-4: Acetyl-CoA + Malonyl-[acyl-carrier protein] => Acetoacetyl-[acp]. Acetyl-CoA + Malonyl-[acyl-carrier protein] <=> Acetoacetyl-[acp] + CoA + CO2 (R10707, EC 2.3.1.180). Catalysed by 3-oxoacyl-[acyl-carrier-protein] synthase III: HCH_05519, fabH (HCH_02403).

## Further reactions
- Hexadecanoic acid => Palmitoyl-CoA. ATP + Hexadecanoic acid + CoA <=> AMP + Palmitoyl-CoA + Diphosphate (R01280, EC 6.2.1.3). Catalysed by long-chain-fatty-acid---CoA ligase: HCH_04890, HCH_02646, HCH_04499, HCH_06164, HCH_06625.
- Acyl-[acyl-carrier protein] + Malonyl-[acyl-carrier protein] => 3-Oxoacyl-[acyl-carrier protein]. Acyl-[acyl-carrier protein] + Malonyl-[acyl-carrier protein] <=> 3-Oxoacyl-[acyl-carrier protein] + CO2 + Acyl-carrier protein (R02768, EC 2.3.1.41). Catalysed by 3-oxoacyl-[acyl-carrier-protein] synthase I: HCH_06402, HCH_05705.
- 3-Oxoacyl-[acyl-carrier protein] <=> (3R)-3-Hydroxyacyl-[acyl-carrier protein]. (3R)-3-Hydroxyacyl-[acyl-carrier protein] + NADP+ <=> 3-Oxoacyl-[acyl-carrier protein] + NADPH + H+ (R02767, EC 1.1.1.100). Catalysed by 3-oxoacyl-[acyl-carrier protein] reductase: fabG, HCH_04617, HCH_00126, HCH_05141.
- (3R)-3-Hydroxyacyl-[acyl-carrier protein] <=> trans-2,3-Dehydroacyl-[acyl-carrier protein]. (3R)-3-Hydroxyacyl-[acyl-carrier protein] <=> trans-2,3-Dehydroacyl-[acyl-carrier protein] + H2O (R10208, EC 4.2.1.59). Catalysed by 3-hydroxyacyl-[acyl-carrier protein] dehydratase / trans-2-decenoyl-[acyl-carrier protein] isomerase: fabA; 3-hydroxyacyl-[acyl-carrier-protein] dehydratase: fabZ.
- trans-2,3-Dehydroacyl-[acyl-carrier protein] <=> Acyl-[acyl-carrier protein]. Acyl-[acyl-carrier protein] + NAD+ <=> trans-2,3-Dehydroacyl-[acyl-carrier protein] + NADH + H+ (R01403, EC 1.3.1.9). Catalysed by enoyl-[acyl-carrier protein] reductase I: HCH_02517.
- trans-2,3-Dehydroacyl-[acyl-carrier protein] <=> Acyl-[acyl-carrier protein]. Acyl-[acyl-carrier protein] + NADP+ <=> trans-2,3-Dehydroacyl-[acyl-carrier protein] + NADPH + H+ (R01404, EC 1.3.1.10). Catalysed by enoyl-[acyl-carrier protein] reductase I: HCH_02517.
- Hexadecanoyl-[acp] + Malonyl-[acyl-carrier protein] => 3-Oxostearoyl-[acp]. Hexadecanoyl-[acp] + Malonyl-[acyl-carrier protein] <=> 3-Oxostearoyl-[acp] + Acyl-carrier protein + CO2 (R07762, EC 2.3.1.41). Catalysed by 3-oxoacyl-[acyl-carrier-protein] synthase I: HCH_06402, HCH_05705.
- 3-Oxostearoyl-[acp] <=> (3R)-3-Hydroxyoctadecanoyl-[acyl-carrier protein]. 3-Oxostearoyl-[acp] + NADPH + H+ <=> (3R)-3-Hydroxyoctadecanoyl-[acyl-carrier protein] + NADP+ (R07763, EC 1.1.1.100). Catalysed by 3-oxoacyl-[acyl-carrier protein] reductase: fabG, HCH_04617, HCH_00126, HCH_05141.
- (3R)-3-Hydroxyoctadecanoyl-[acyl-carrier protein] <=> (2E)-Octadecenoyl-[acp]. (3R)-3-Hydroxyoctadecanoyl-[acyl-carrier protein] <=> (2E)-Octadecenoyl-[acp] + H2O (R07764, EC 2.3.1.-, 4.2.1.-). Catalysed by 3-hydroxyacyl-[acyl-carrier-protein] dehydratase: fabZ.
- (2E)-Octadecenoyl-[acp] <=> Octadecanoyl-[acyl-carrier protein]. (2E)-Octadecenoyl-[acp] + NADH + H+ <=> Octadecanoyl-[acyl-carrier protein] + NAD+ (R07765, EC 1.3.1.9). Catalysed by enoyl-[acyl-carrier protein] reductase I: HCH_02517.
- trans-Dec-2-enoyl-[acp] <=> cis-Dec-3-enoyl-[acp] (R07639, EC 5.3.3.14). Catalysed by 3-hydroxyacyl-[acyl-carrier protein] dehydratase / trans-2-decenoyl-[acyl-carrier protein] isomerase: fabA.
- Long-chain fatty acid => Long-chain acyl-CoA. ATP + Long-chain fatty acid + CoA <=> AMP + Diphosphate + Long-chain acyl-CoA (R00390, EC 6.2.1.3). Catalysed by long-chain-fatty-acid---CoA ligase: HCH_04890, HCH_02646, HCH_04499, HCH_06164, HCH_06625.

## Compounds on the reference map, across all species
Acetyl-CoA; Malonyl-CoA; Palmitoyl-CoA; Acyl-[acyl-carrier protein]; Acyl-carrier protein; Hexadecanoic acid; Malonate; Long-chain fatty acid; 3-Oxoacyl-[acyl-carrier protein]; trans-2,3-Dehydroacyl-[acyl-carrier protein]; (9Z)-Octadecenoic acid; Oleoyl-[acyl-carrier protein]; Malonyl-[acyl-carrier protein]; (3R)-3-Hydroxyacyl-[acyl-carrier protein]; Octadecanoic acid; Decanoic acid; Dodecanoic acid; Long-chain acyl-CoA; Acetyl-[acyl-carrier protein]; Octadecanoyl-[acyl-carrier protein]; cis-Dec-3-enoyl-[acp]; But-2-enoyl-[acyl-carrier protein]; (3R)-3-Hydroxybutanoyl-[acyl-carrier protein]; (3R)-3-Hydroxydecanoyl-[acyl-carrier protein]; (3R)-3-Hydroxyoctanoyl-[acyl-carrier protein]; (3R)-3-Hydroxypalmitoyl-[acyl-carrier protein]; (3R)-3-Hydroxytetradecanoyl-[acyl-carrier protein]; Dodecanoyl-[acyl-carrier protein]; Acetoacetyl-[acp]; Butyryl-[acp]; 3-Oxohexanoyl-[acp]; (3R)-3-Hydroxyhexanoyl-[acyl-carrier protein]; trans-Hex-2-enoyl-[acp]; Hexanoyl-[acp]; 3-Oxooctanoyl-[acp]; trans-Oct-2-enoyl-[acp]; Octanoyl-[acp]; 3-Oxodecanoyl-[acp]; trans-Dec-2-enoyl-[acp]; Decanoyl-[acp]; 3-Oxododecanoyl-[acp]; (3R)-3-Hydroxydodecanoyl-[acyl-carrier protein]; trans-Dodec-2-enoyl-[acp]; 3-Oxotetradecanoyl-[acp]; trans-Tetradec-2-enoyl-[acp]; Tetradecanoyl-[acp]; 3-Oxohexadecanoyl-[acp]; trans-Hexadec-2-enoyl-[acp]; Hexadecanoyl-[acp]; Octanoic acid; Tetradecanoic acid; (9Z)-Hexadecenoic acid; 3-Oxostearoyl-[acp]; (3R)-3-Hydroxyoctadecanoyl-[acyl-carrier protein]; (2E)-Octadecenoyl-[acp]; Hexadecenoyl-[acyl-carrier protein]; Long-chain acyl-[acyl-carrier protein]; n-7 Unsaturated acyl-[acyl-carrier protein]

The pathway described above: Fatty acid biosynthesis - Hahella chejuensis
KEGG pathway hch00061
Class: Metabolism > Lipid metabolism

## Modules complete in this genome
- beta-Oxidation, acyl-CoA synthesis (M00086)
- Fatty acid biosynthesis, initiation (M00082)
- Fatty acid biosynthesis, elongation (M00083)

## Related pathways
- Citrate cycle (TCA cycle); Fatty acid degradation; beta-Alanine metabolism; Glycerolipid metabolism; Glycerophospholipid metabolism; Pyruvate metabolism; Lipoic acid metabolism
